A KEGG organism pathway
Organism: Bacillus sonorensis (Prokaryotes > Bacteria > Bacilli > Bacillus)
Projected from a reference pathway through KEGG orthologs, so not all of it need apply to this organism.

## Reaction sequence 1
Step 1: GTP => 2,5-Diamino-6-(5-phospho-D-ribosylamino)pyrimidin-4(3H)-one. GTP + 4 H2O <=> Formate + 2,5-Diamino-6-(5-phospho-D-ribosylamino)pyrimidin-4(3H)-one + 2 Orthophosphate (R00425, EC 3.5.4.25). Catalysed by 3,4-dihydroxy 2-butanone 4-phosphate synthase / GTP cyclohydrolase II: S101395_02136.
Step 2: 2,5-Diamino-6-(5-phospho-D-ribosylamino)pyrimidin-4(3H)-one => 5-Amino-6-(5'-phosphoribosylamino)uracil. 2,5-Diamino-6-(5-phospho-D-ribosylamino)pyrimidin-4(3H)-one + H2O <=> 5-Amino-6-(5'-phosphoribosylamino)uracil + Ammonia (R03459, EC 3.5.4.26). Catalysed by diaminohydroxyphosphoribosylaminopyrimidine deaminase / 5-amino-6-(5-phosphoribosylamino)uracil reductase: ribD (S101395_02134).
Step 3: 5-Amino-6-(5'-phosphoribosylamino)uracil => 5-Amino-6-(5'-phospho-D-ribitylamino)uracil. 5-Amino-6-(5'-phospho-D-ribitylamino)uracil + NADP+ <=> 5-Amino-6-(5'-phosphoribosylamino)uracil + NADPH + H+ (R03458, EC 1.1.1.193). Catalysed by diaminohydroxyphosphoribosylaminopyrimidine deaminase / 5-amino-6-(5-phosphoribosylamino)uracil reductase: ribD.
Step 4: 5-Amino-6-(5'-phospho-D-ribitylamino)uracil => 5-Amino-6-(1-D-ribitylamino)uracil. 5-Amino-6-(5'-phospho-D-ribitylamino)uracil + H2O <=> 5-Amino-6-(1-D-ribitylamino)uracil + Orthophosphate (R07280, EC 3.1.3.104). Catalysed by 5-amino-6-(5-phospho-D-ribitylamino)uracil phosphatase: S101395_00564, S101395_03640, S101395_04515.
Step 5: New starting compound: D-Ribulose 5-phosphate => L-3,4-Dihydroxybutan-2-one 4-phosphate. D-Ribulose 5-phosphate <=> L-3,4-Dihydroxybutan-2-one 4-phosphate + Formate (R07281, EC 4.1.99.12). Catalysed by 3,4-dihydroxy 2-butanone 4-phosphate synthase / GTP cyclohydrolase II: S101395_02136.
Step 6: 5-Amino-6-(1-D-ribitylamino)uracil + L-3,4-Dihydroxybutan-2-one 4-phosphate => 6,7-Dimethyl-8-(D-ribityl)lumazine. 5-Amino-6-(1-D-ribitylamino)uracil + L-3,4-Dihydroxybutan-2-one 4-phosphate <=> 6,7-Dimethyl-8-(D-ribityl)lumazine + 2 H2O + Orthophosphate (R04457, EC 2.5.1.78). Catalysed by 6,7-dimethyl-8-ribityllumazine synthase: ribH (S101395_02137).
Step 7: 6,7-Dimethyl-8-(D-ribityl)lumazine => Riboflavin. 2 6,7-Dimethyl-8-(D-ribityl)lumazine <=> Riboflavin + 5-Amino-6-(1-D-ribitylamino)uracil (R00066, EC 2.5.1.9). Catalysed by riboflavin synthase: ribE (S101395_02135).
Step 8: Riboflavin => FMN. ATP + Riboflavin <=> ADP + FMN (R00549, EC 2.7.1.26). Catalysed by riboflavin kinase / FMN adenylyltransferase: ribF (S101395_03060).
Step 9: FMN => FAD. ATP + FMN <=> Diphosphate + FAD (R00161, EC 2.7.7.2). Catalysed by riboflavin kinase / FMN adenylyltransferase: ribF.

## Further reactions
- FMN => Reduced FMN. Reduced FMN + NAD+ <=> FMN + NADH + H+ (R05705, EC 1.5.1.39). Catalysed by FMN reductase [NAD(P)H]: S101395_04550.
- Dimethylallyl phosphate + Reduced FMN => Prenylated FMNH2. Dimethylallyl phosphate + Reduced FMN <=> Prenylated FMNH2 + Orthophosphate (R11225, EC 2.5.1.129). Catalysed by flavin prenyltransferase: ubiX (S101395_04599).
- FMN => Reduced FMN. Reduced FMN + NADP+ <=> FMN + NADPH + H+ (R05706, EC 1.5.1.38, 1.5.1.39). Catalysed by FMN reductase (NADPH): nfsA (S101395_00362); FMN reductase [NAD(P)H]: S101395_04550.
- Dimethylallyl diphosphate => Dimethylallyl phosphate. Dimethylallyl diphosphate + H2O <=> Dimethylallyl phosphate + Orthophosphate (R12896, EC 3.6.1.-). Catalysed by ADP-ribose diphosphatase: S101395_02099.
- Prenol => Dimethylallyl phosphate. Prenol + ATP <=> Dimethylallyl phosphate + ADP (R12897, EC 2.7.1.-). Catalysed by hydroxyethylthiazole kinase: thiM (S101395_00341).

## Compounds on the reference map, across all species
FAD; GTP; FMN; D-Ribulose 5-phosphate; Dimethylallyl diphosphate; Riboflavin; Ribitol; Reduced riboflavin; 5-Amino-6-(5'-phosphoribosylamino)uracil; 2,5-Diamino-6-(5-phospho-D-ribosylamino)pyrimidin-4(3H)-one; FADH2; Prenol; Lumichrome; Reduced FMN; Dimethylbenzimidazole; 6,7-Dimethyl-8-(D-ribityl)lumazine; 5-Amino-6-(5'-phospho-D-ribitylamino)uracil; 5-Amino-6-(1-D-ribitylamino)uracil; 7-Hydroxy-6-methyl-8-ribityllumazine; L-3,4-Dihydroxybutan-2-one 4-phosphate; 2-Amino-5-formylamino-6-(5-phospho-D-ribosylamino)pyrimidin-4(3H)-one; 2,5-Diamino-6-(5-phospho-D-ribitylamino)pyrimidin-4(3H)-one; Dimethylallyl phosphate; Prenylated FMNH2

The pathway described above: Riboflavin metabolism - Bacillus sonorensis
KEGG pathway bson00740
Class: Metabolism > Metabolism of cofactors and vitamins

## Modules complete in this genome
- Riboflavin biosynthesis, plants and bacteria, GTP => riboflavin/FMN/FAD (M00125)

## Related pathways
- Pentose phosphate pathway; Pentose and glucuronate interconversions; Purine metabolism; Porphyrin metabolism; Terpenoid backbone biosynthesis
